EMBL GEMs Salipaludibacillus aurantiacus S9: Threonine and Lysine Metabolism
Organism: Salipaludibacillus aurantiacus S9
14 reactions and 21 genes.
The model file names no subsystems; reactions are grouped by the subsystem or pathway that their identifiers have in BiGG, VMH, KEGG or MetaCyc, so a group may be only a fragment of its pathway.

1. Aspartate kinase (ASPK), EC 2.7.2.4
   L-Aspartate + ATP <-> 4-Phospho-L-aspartate + ADP  (cytosol)
   Genes: WP_093047542.1 or WP_093049648.1 or WP_093055718.1

2. Aspartate-semialdehyde dehydrogenase (ASAD), EC 1.2.1.11
   L-Aspartate 4-semialdehyde + NADP+ + Phosphate <-> 4-Phospho-L-aspartate + H+ + NADPH  (cytosol)
   Genes: WP_093047543.1

3. L-allo-threonine dehydrogenase (ATHRDHr), EC 1.1.1.381
   L-Allo-threonine + NADP+ <-> L-2-Amino-3-oxobutanoate + H+ + NADPH  (cytosol)
   Genes: WP_093047236.1

4. Homoserine dehydrogenase (NADPH) (HSDy), EC 1.1.1.3
   L-Homoserine + NADP+ <-> L-Aspartate 4-semialdehyde + H+ + NADPH  (cytosol)
   Genes: WP_093054781.1 or WP_093055250.1 or WP_093055704.1

5. Dihydrodipicolinate synthase (DHDPS)
   L-Aspartate 4-semialdehyde + Pyruvate -> 2,3-Dihydrodipicolinate + H+ + 2 H2O  (cytosol)
   Genes: WP_093047541.1 or WP_093051365.1

6. Dihydrodipicolinate reductase (NADPH) (DHDPRy), EC 1.3.1.26
   2,3-Dihydrodipicolinate + H+ + NADPH -> NADP+ + 2,3,4,5-Tetrahydrodipicolinate  (cytosol)
   Genes: WP_093047106.1

7. Tetrahydrodipicolinate succinylase (THDPS), EC 2.3.1.117
   H2O + Succinyl-CoA + 2,3,4,5-Tetrahydrodipicolinate -> CoA + N-Succinyl-2-L-amino-6-oxoheptanedioate  (cytosol)
   Genes: WP_093055397.1

8. Succinyldiaminopimelate transaminase (SDPTA), EC 2.6.1.17
   2-Oxoglutarate + N-Succinyl-LL-2,6-diaminoheptanedioate <-> L-Glutamate + N-Succinyl-2-L-amino-6-oxoheptanedioate  (cytosol)

9. Homoserine kinase (HSK), EC 2.7.1.39
   ATP + L-Homoserine -> ADP + H+ + O-Phospho-L-homoserine  (cytosol)
   Genes: WP_093055708.1

10. Threonine synthase (THRS), EC 4.2.3.1
   H2O + O-Phospho-L-homoserine -> Phosphate + L-Threonine  (cytosol)
   Genes: WP_093055706.1

11. Succinyl-diaminopimelate desuccinylase (SDPDS), EC 3.5.1.18
   H2O + N-Succinyl-LL-2,6-diaminoheptanedioate -> LL-2,6-Diaminoheptanedioate + Succinate  (cytosol)
   Genes: WP_093047244.1 or WP_093047326.1 or WP_093053348.1 or WP_093054894.1

12. Diaminopimelate epimerase (DAPE), EC 5.1.1.7
   LL-2,6-Diaminoheptanedioate <-> Meso-2,6-Diaminoheptanedioate  (cytosol)
   Genes: WP_093047960.1

13. Diaminopimelate decarboxylase (DAPDC), EC 4.1.1.20
   Meso-2,6-Diaminoheptanedioate + H+ -> CO2 + L-Lysine  (cytosol)
   Genes: WP_093047200.1

14. Lysine decarboxylase (LYSDC), EC 4.1.1.18
   H+ + L-Lysine -> 1,5-Diaminopentane + CO2  (cytosol)
   Genes: WP_093055775.1

Genes: WP_093047543.1, WP_093047542.1, WP_093049648.1, WP_093055718.1, WP_093047236.1, WP_093047200.1, WP_093047960.1, WP_093047106.1, WP_093047541.1, WP_093051365.1, WP_093054781.1, WP_093055250.1, WP_093055704.1, WP_093055708.1, WP_093055775.1, WP_093047244.1, WP_093047326.1, WP_093053348.1, WP_093054894.1, WP_093055397.1, WP_093055706.1